Glycine biosynthesis in Companilactobacillus paralimentarius DSM 13238 = JCM 10415

Class: Amino-acid biosynthesis. Proteins placed by automatic annotation (unreviewed entries).

Sub-pathway: glycine from L-serine
Step 1 of 1: glycine hydroxymethyltransferase (EC 2.1.2.1). Genes: glyA (FD33_GL001787, A0A0R1PHJ6)
  (6R)-5,10-methylene-5,6,7,8-tetrahydrofolate + glycine + H2O = (6S)-5,6,7,8-tetrahydrofolate + L-serine [RHEA:15481]
